MapMan bin: Solute transport > carrier-mediated transport > MFS superfamily > DHA-1 family > metal chelator transporter (ZIF/TOM)
Species: Sorghum bicolor
Database: MapMan bin assignment (PLAZA 5.0)
Identifier: 24.2.2.2.1
Parent bin: Solute transport > carrier-mediated transport > MFS superfamily > DHA-1 family

Genes assigned to this bin (16):
- LOC8054682 (protein ZINC INDUCED FACILITATOR-LIKE 1)
- LOC110429720 (protein ZINC INDUCED FACILITATOR-LIKE 1-like)
- Sobic.008G015700
- LOC8074540 (protein ZINC INDUCED FACILITATOR 1)
- LOC110435661 (protein ZINC INDUCED FACILITATOR-LIKE 1-like)
- LOC8060052 (protein ZINC INDUCED FACILITATOR-LIKE 1)
- LOC8054676 (protein ZINC INDUCED FACILITATOR 1)
- LOC8054634 (probable peptide/nitrate transporter At3g43790)
- LOC8076890 (protein ZINC INDUCED FACILITATOR-LIKE 1)
- LOC8078114 (protein ZINC INDUCED FACILITATOR-LIKE 1)
- LOC8071422 (probable peptide/nitrate transporter At3g43790)
- LOC8061196 (protein ZINC INDUCED FACILITATOR-LIKE 1)
- LOC8074542 (probable peptide/nitrate transporter At3g43790)
- LOC8083073 (protein ZINC INDUCED FACILITATOR-LIKE 1)
- LOC8074975 (protein ZINC INDUCED FACILITATOR 1)
- LOC8083074 (protein ZINC INDUCED FACILITATOR-LIKE 1)
